Pathway: Teichoic acid biosynthesis - Pseudomonas tremae
KEGG pathway ptre00552
Organism: Pseudomonas tremae (Prokaryotes > Bacteria > other Gammaproteobacteria > Pseudomonas)
Projected from a reference pathway through KEGG orthologs, so not all of it need apply to this organism.
Only part of this genome's gene assignments is listed here.
Class: Metabolism > Glycan biosynthesis and metabolism

Reactions:
di-trans,poly-cis-Undecaprenyl diphosphate => di-trans,poly-cis-Undecaprenyl phosphate. di-trans,poly-cis-Undecaprenyl diphosphate + H2O <=> di-trans,poly-cis-Undecaprenyl phosphate + Orthophosphate (R05627, EC 3.6.1.27). Catalysed by undecaprenyl-diphosphatase: I9H09_11600.
